EMBL GEMs Acidithrix ferrooxidans Py F3: Galactose metabolism
Organism: Acidithrix ferrooxidans Py F3
3 reactions and 2 genes.
The model file names no subsystems; reactions are grouped by the subsystem or pathway that their identifiers have in BiGG, VMH, KEGG or MetaCyc, so a group may be only a fragment of its pathway.

- Alpha-D-Galactose 1-phosphate + H+ + UTP ⇌ Diphosphate + UDPgalactose in the cytosol. Galactose 1 phosphate uridylyltransferase (EC 2.7.7.64), encoded by WP_052604174.1.
- H2O + Tryptophanyl-beta-D-glucuronide → D-Glucuronate + H+ + L-Tryptophan in the cytosol. Beta-glucuronidase (tryptophanyl), encoded by WP_052606798.1.
- L-Tryptophan + UDP-D-glucuronate ⇌ UDP + Tryptophanyl-beta-D-glucuronide in the cytosol. Glucuronosyltransferase (tryptophanyl), no gene assigned.

Genes: WP_052604174.1, WP_052606798.1